Thiamine diphosphate biosynthesis in Sinomonas atrocyanea

Class: Cofactor biosynthesis. Proteins placed by automatic annotation (unreviewed entries).

Sub-pathway: 4-amino-2-methyl-5-diphosphomethylpyrimidine from 5-amino-1-(5-phospho-D-ribosyl)imidazole
Step 2 of 3: hydroxymethylpyrimidine kinase (EC 2.7.1.49); phosphooxymethylpyrimidine kinase (EC 2.7.4.7). Genes: SA2016_2327 (A0A127A1L6)
  4-amino-5-hydroxymethyl-2-methylpyrimidine + ATP = 4-amino-2-methyl-5-(phosphooxymethyl)pyrimidine + ADP + H(+) [RHEA:23096]
  4-amino-2-methyl-5-(phosphooxymethyl)pyrimidine + ATP = 4-amino-2-methyl-5-(diphosphooxymethyl)pyrimidine + ADP [RHEA:19893]

Sub-pathway: thiamine phosphate from 4-amino-2-methyl-5-diphosphomethylpyrimidine and 4-methyl-5-(2-phosphoethyl)-thiazole
Step 1 of 1: thiamine phosphate synthase (EC 2.5.1.3). Genes: thiE (SA2016_2703, A0A127A1N0)
  4-methyl-5-(2-phosphooxyethyl)-thiazole + 4-amino-2-methyl-5-(diphosphooxymethyl)pyrimidine + H(+) = thiamine phosphate + diphosphate [RHEA:22328]
  2-(2-carboxy-4-methylthiazol-5-yl)ethyl phosphate + 4-amino-2-methyl-5-(diphosphooxymethyl)pyrimidine + 2 H(+) = thiamine phosphate + CO2 + diphosphate [RHEA:47848]
  2-[(2R,5Z)-2-carboxy-4-methylthiazol-5(2H)-ylidene]ethyl phosphate + 4-amino-2-methyl-5-(diphosphooxymethyl)pyrimidine + 2 H(+) = thiamine phosphate + CO2 + diphosphate [RHEA:47844]

Sub-pathway: thiamine diphosphate from thiamine phosphate
Step 1 of 1: thiamine-phosphate kinase (EC 2.7.4.16). Genes: thiL (SA2016_2417, A0A127A1V2)
  thiamine phosphate + ATP = thiamine diphosphate + ADP [RHEA:15913]

Not placed at a step:
Member: glycine oxidase (EC 1.4.3.19). Genes: SA2016_2702 (A0A127A2F4)
  glycine + O2 + H2O = glyoxylate + H2O2 + NH4(+) [RHEA:11532]
Member: phosphomethylpyrimidine synthase (EC 4.1.99.17). Genes: thiC (SA2016_2395, A0A127A2P3)
  5-amino-1-(5-phospho-beta-D-ribosyl)imidazole + S-adenosyl-L-methionine = 4-amino-2-methyl-5-(phosphooxymethyl)pyrimidine + CO + 5'-deoxyadenosine + formate + L-methionine + 3 H(+) [RHEA:24840]
Member: thiazole synthase (EC 2.8.1.10). Genes: thiG (SA2016_2700, A0A127A3Z8)
  [ThiS sulfur-carrier protein]-C-terminal-Gly-aminoethanethioate + 2-iminoacetate + 1-deoxy-D-xylulose 5-phosphate = [ThiS sulfur-carrier protein]-C-terminal Gly-Gly + 2-[(2R,5Z)-2-carboxy-4-methylthiazol-5(2H)-ylidene]ethyl phosphate + 2 H2O + H(+) [RHEA:26297]
